Cell Envelope Biosynthesis in Mycoplasma simbae ATCC 49888
Subsystem of EMBL GEMs Mycoplasma simbae ATCC 49888, a genome-scale metabolic model of Mycoplasma simbae ATCC 49888. It holds 13 reactions and 1 gene.
The model file names no subsystems; reactions are grouped by the subsystem or pathway that their identifiers have in BiGG, VMH, KEGG or MetaCyc, so a group may be only a fragment of its pathway.

- Acyl carrier protein + ATP + Tetradecanoate (n-C14:0) -> AMP + Myristoyl-ACP (n-C14:0ACP) + Diphosphate in the cytosol. Acyl-[acyl-carrier-protein] synthetase (n-C14:0) (EC 6.2.1.20), no gene assigned.
- Acyl carrier protein + ATP + Hexadecanoate (n-C16:0) -> AMP + Palmitoyl-ACP (n-C16:0ACP) + Diphosphate in the cytosol. Acyl-[acyl-carrier-protein] synthetase  (n-C16:0) (EC 6.2.1.20), no gene assigned.
- Acyl carrier protein + ATP + Octadecenoate (n-C18:1) -> AMP + Cis-octadec-11-enoyl-[acyl-carrier protein] (n-C18:1) + Diphosphate in the cytosol. Acyl-[acyl-carrier-protein] synthetase  (n-C18:1), no gene assigned.
- Acyl carrier protein + ATP + Octadecanoate (n-C18:0) -> AMP + Octadecanoyl-ACP (n-C18:0ACP) + Diphosphate in the cytosol. Acyl-[acyl-carrier-protein] synthetase  (n-C18:0) (EC 6.2.1.20), no gene assigned.
- Acyl carrier protein + ATP + Dodecanoate (n-C12:0) -> AMP + Dodecanoyl-ACP (n-C12:0ACP) + Diphosphate in the cytosol. Acyl-[acyl-carrier-protein] synthetase  (n-C12:0) (EC 6.2.1.), no gene assigned.
- ATP [cytosol] + Coenzyme A [cytosol] + H+ [periplasm] + Tetradecenoate (n-C14:1) [periplasm] -> AMP [cytosol] + H+ [cytosol] + Diphosphate [cytosol] + Tetradecenoyl-CoA (n-C14:1CoA) [cytosol]. Fatty-acid-CoA ligase (tetradecenoate transport via vectoral Co-A coupling), no gene assigned.
- H2O + Tetradecenoyl-CoA (n-C14:1CoA) -> Coenzyme A + H+ + Tetradecenoate (n-C14:1) in the cytosol. Fatty-acid-CoA thioesterase (tetradecenoate), no gene assigned.
- Acyl carrier protein + ATP + Tetradecenoate (n-C14:1) -> AMP + Diphosphate + Cis-tetradec-7-enoyl-[acyl-carrier protein] (n-C14:1) in the cytosol. Acyl-[acyl-carrier-protein] synthetase  (n-C14:1) (EC 6.2.1.20), no gene assigned.
- ATP [cytosol] + Coenzyme A [cytosol] + H+ [periplasm] + Hexadecenoate (n-C16:1) [periplasm] -> AMP [cytosol] + H+ [cytosol] + Hexadecenoyl-CoA (n-C16:1CoA) [cytosol] + Diphosphate [cytosol]. Fatty-acid-CoA ligase (hexadecenoate transport via vectoral Co-A coupling), no gene assigned.
- H2O + Hexadecenoyl-CoA (n-C16:1CoA) -> Coenzyme A + H+ + Hexadecenoate (n-C16:1) in the cytosol. Fatty-acid-CoA thioesterase (hexadecenoate), no gene assigned.
- Acyl carrier protein + ATP + Hexadecenoate (n-C16:1) -> AMP + Cis-hexadec-9-enoyl-[acyl-carrier protein] (n-C16:1) + Diphosphate in the cytosol. Acyl-[acyl-carrier-protein] synthetase  (n-C16:1), no gene assigned.
- D-Glucose 1-phosphate + H+ + UTP -> Diphosphate + UDPglucose in the cytosol. UTP-glucose-1-phosphate uridylyltransferase (irreversible) (EC 2.7.7.9), encoded by WP_029608468.1.
- Undecaprenyl-diphospho-N-acetylmuramoyl-(N-acetylglucosamine)-L-ala-D-glu-meso-2,6-diaminopimeloyl-D-ala-D-ala [cytosol] <-> Undecaprenyl-diphospho-N-acetylmuramoyl-(N-acetylglucosamine)-L-ala-D-glu-meso-2,6-diaminopimeloyl-D-ala-D-ala [extracellular space]. PBP substrate translocator, no gene assigned.